Leucobacter sp. isolate H4 (Dengtongchu/Genome-metabolic-model): Lysine metabolism
Organism: Leucobacter sp.
8 reactions and 5 genes.
The model file names no subsystems; reactions are grouped by the subsystem or pathway that their identifiers have in BiGG, VMH, KEGG or MetaCyc, so a group may be only a fragment of its pathway.

1. L-aminoadipate-semialdehyde dehydrogenase (NADH) (AASAD3), EC 1.2.1.31
   L 2 Aminoadipate 6 semialdehyde + H2O + NAD+ -> L 2 Aminoadipate + 2 H+ + NADH  (cytosol)

2. 2 aminoadipate transaminase (AATA), EC 2.6.1.39
   2 Oxoadipate + L-Glutamate <-> L 2 Aminoadipate + 2-Oxoglutarate  (cytosol)
   Genes: XPP25993_1

3. 5-aminopentanoate:2-oxoglutarate aminotransferase (APTNAT), EC 2.6.1.48
   5-Aminopentanoate + 2-Oxoglutarate <-> L-Glutamate + 5-Oxopentanoate  (cytosol)

4. Glutarate-semialdehyde:NAD+ oxidoreductase (OXPTNDH), EC 1.2.1.20
   H2O + NAD+ + 5-Oxopentanoate <-> Glutarate + 2 H+ + NADH  (cytosol)
   Genes: XPP25514_1 or XPP26087_1

5. Glutaryl-CoA synthetase (GLCOAS), EC 6.2.1.6
   ATP + CoA + Glutarate -> ADP + Glutaryl-CoA mitochondria + Phosphate  (cytosol)

6. Glutaryl-CoA dehydrogenase (citosol) (GLUTCOADHc), EC 1.3.8.6, 1.3.99.7
   FAD + Glutaryl-CoA mitochondria + H+ -> Crotonoyl-CoA + CO2 + FADH2  (cytosol)
   Genes: XPP26507_1 or XPP27378_1

7. Glutarate hydroxylase (GLUTARH)
   2-Oxoglutarate + Glutarate + O2 -> (S)-2-Hydroxyglutarate + CO2 + Succinate  (cytosol)

8. Lysine racemase (LYSRC), EC 5.1.1.5, 5.1.1.9
   L-Lysine <-> D-Lysine  (cytosol)